(R)-pantothenate biosynthesis in Cryomyces minteri

Class: Cofactor biosynthesis. Proteins placed by automatic annotation (unreviewed entries).

Sub-pathway: (R)-pantoate from 3-methyl-2-oxobutanoate
Step 1 of 2: 3-methyl-2-oxobutanoate hydroxymethyltransferase (EC 2.1.2.11). Genes: B0A49_02750 (A0A4U0XDM9), B0A49_04913 (A0A4V5NEM8)
  (6R)-5,10-methylene-5,6,7,8-tetrahydrofolate + 3-methyl-2-oxobutanoate + H2O = 2-dehydropantoate + (6S)-5,6,7,8-tetrahydrofolate [RHEA:11824]

Sub-pathway: (R)-pantothenate from (R)-pantoate and beta-alanine
Step 1 of 1: pantoate--beta-alanine ligase (AMP-forming) (EC 6.3.2.1). Genes: B0A49_07292 (A0A4U0X3M9)
  (R)-pantoate + beta-alanine + ATP = (R)-pantothenate + AMP + diphosphate + H(+) [RHEA:10912]
